Non-homologous end-joining - Bombus pyrosoma
KEGG pathway bpyo03450
Organism: Bombus pyrosoma (Eukaryotes > Animals > Insects > Hymenoptera)
Projected from a reference pathway through KEGG orthologs, so not all of it need apply to this organism.
Class: Genetic Information Processing > Replication and repair

Nonhomologous end joining (NHEJ) eliminates DNA double-strand breaks (DSBs) by direct ligation. NHEJ involves binding of the KU heterodimer to double-stranded DNA ends, recruitment of DNA-PKcs (MRX complex in yeast), processing of ends, and recruitment of the DNA ligase IV (LIG4)-XRCC4 complex, which brings about ligation. A recent study shows that bacteria accomplish NHEJ using just two proteins (Ku and DNA ligase), whereas eukaryotes require many factors. NHEJ repairs DSBs at all stages of the cell cycle, bringing about the ligation of two DNA DSBs without the need for sequence homology, and so is error-prone.

Genes
* 122566962: X-ray repair cross-complementing protein 6-like [K10884]
* 122577025: X-ray repair cross-complementing protein 5-like [K10885]
* Snm1 (122570791): protein artemis [K10887; EC 3.1.-.-]
* 122567135: DNA-dependent protein kinase catalytic subunit-like isoform X1 [K06642; EC 2.7.11.1]
* 122567422: DNA ligase 4-like isoform X1 [K10777; EC 6.5.1.1]
* 122570952: DNA repair protein XRCC4-like [K10886]
* 122569755: non-homologous end-joining factor 1-like isoform X1 [K10980]
* rad50 (122571251): DNA repair protein RAD50 [K10866; EC 3.6.-.-]
* mre11 (122566467): double-strand break repair protein MRE11 isoform X1 [K10865]
* Fen1 (122570323): flap endonuclease 1 [K04799; EC 3.1.-.-]
